Triacylglycerol biosynthesis in Batrachochytrium dendrobatidis JAM81

Class: Glycerolipid metabolism. Proteins placed by automatic annotation (unreviewed entries).

Member: diacylglycerol O-acyltransferase (EC 2.3.1.20). Genes: BATDEDRAFT_92838 (F4PEL5)
  an acyl-CoA + a 1,2-diacyl-sn-glycerol = a triacyl-sn-glycerol + CoA [RHEA:10868]
